Sulfur relay system - Vitreoscilla sp. C1
KEGG pathway vit04122
Organism: Vitreoscilla sp. C1 (Prokaryotes > Bacteria > Betaproteobacteria > Vitreoscilla)
Derived from the reference map by orthology, which does not show that the pathway is active here.
Class: Genetic Information Processing > Folding, sorting and degradation

Ubiquitin and ubiquitin-like proteins (Ubls) are signalling messengers that control many cellular functions, such as cell proliferation, apoptosis, and DNA repair. It is suggested that Ub-protein modification evolved from prokaryotic sulfurtransfer systems. Molybdenum cofactor (Moco) and thiamin are sulfur-containing cofactors whose biosynthesis includes a key sulfur transfer step that uses unique sulfur carrier proteins, MoaD and ThiS. Ubiquitin, MoaD, and ThiS are all structurally related proteins whose C-termini are activated through adenylation by homologous E1-like enzymes. s2T biosynthesis may share similar chemistry with Moco and thiamin synthesis. In Saccharomyces cerevisiae, Urm1 and Uba4 function as part of a ubl protein conjugation system, though they have sequence homology to bacterial sulfur-transfer enzymes and the ability to function in sulfur transfer.

[Interactions and regulation (reference wiring, genes placed by orthology)]
ADP71_05960 [iscS] activates ADP71_05410 [TST].
ADP71_05960 [iscS] activates ADP71_21300 [tusA].

[Genes]
ADP71_05960: cysteine desulfurase IscS [K04487; EC 2.8.1.7]
ADP71_05410: rhodanese domain-containing protein [K01011; EC 2.8.1.1, 2.8.1.2]
ADP71_21300: hypothetical protein [K04085; EC 2.8.1.-]
ADP71_04000: tRNA (5-methylaminomethyl-2-thiouridylate)-methyltransferase [K00566; EC 2.8.1.13]
